Organism: Azoarcus olearius. Proteins placed by automatic annotation (unreviewed entries).

Sub-pathway: (R)-lactate from methylglyoxal
Step 1 of 2: lactoylglutathione lyase (EC 4.4.1.5). Genes: gloA2 (azo3228, A1KAI8)
  (R)-S-lactoylglutathione = methylglyoxal + glutathione [RHEA:19069]
Step 2 of 2: hydroxyacylglutathione hydrolase (EC 3.1.2.6). Genes: gloB (azo1208, A1K4S0), gloB (azo2057, A1K769)
  an S-(2-hydroxyacyl)glutathione + H2O = a 2-hydroxy carboxylate + glutathione + H(+) [RHEA:21864]

Pathway: methylglyoxal degradation (secondary metabolite metabolism) in Azoarcus olearius.
